Organism: Buttiauxella 3AFRM03, genome GCF_003675305.1 (Gammaproteobacteria); 12 of 16 orthologous groups of one pathway present.

- RsmA, 16S rRNA A1518 and A1519 N6-dimethyltransferase RsmA/KsgA/DIM1 (COG0030; EC 2.1.1.182): D8682_RS19155 (WP_121814895.1, 275 aa)
- RsmB, 16S rRNA C967 or C1407 C5-methylase, RsmB/RsmF family (COG0144; EC 2.1.1.176): D8682_RS04605 (WP_121813636.1, 480 aa), D8682_RS17530 (WP_121814780.1, 429 aa)
- RsmC, 16S rRNA G1207 or 23S rRNA G1835 methylase RsmC/RlmG (COG2813; EC 2.1.1.172;EC 2.1.1.174): D8682_RS18440 (WP_121814838.1, 378 aa), D8682_RS18695 (WP_064543324.1, 343 aa)
- RsmD, 16S rRNA G966 N2-methylase RsmD (COG0742; EC 2.1.1.171): D8682_RS16175 (WP_064542324.1, 191 aa)
- RsmE, 16S rRNA U1498 N3-methylase RsmE (COG1385; EC 2.1.1.193): D8682_RS19305 (WP_121814910.1, 243 aa)
- RsmG, 16S rRNA G527 N7-methylase RsmG (COG0357; EC 2.1.1.170): D8682_RS15505 (WP_064541966.1, 207 aa)
- RmsH, 16S rRNA C1402 N4-methylase RsmH (COG0275; EC 2.1.1.199): D8682_RS11570 (WP_121814302.1, 313 aa)
- RsmI, 16S rRNA C1402 (ribose-2'-O) methylase RsmI (COG0313; EC 2.1.1.198): D8682_RS12810 (WP_064540497.1, 288 aa)
- RimM, 16S rRNA maturation factor RimM (COG0806): D8682_RS21105 (WP_064544306.1, 182 aa)
- RsuA, 16S rRNA U516 or 23S rRNA U2605 pseudouridylate synthase RsuA (COG1187; EC 5.4.99.19): D8682_RS03760 (WP_064546347.1, 292 aa), D8682_RS14130 (WP_121814543.1, 290 aa), D8682_RS23020 (WP_064544945.1, 235 aa), D8682_RS24605 (WP_121815397.1, 210 aa)
- YbeY, 16S rRNA maturation RNase YbeY (COG0319): D8682_RS09105 (WP_064548671.1, 155 aa)
- RlmE, 16S rRNA U1369 methylase RlmE/FtsJ (COG0293): D8682_RS18120 (WP_064543150.1, 209 aa)
Not found in this genome: IMP4 (COG2136), Nop10 (COG2260), Tsr3 (COG2042), GAR1 (COG3277)

Pathway or system: 16S rRNA modification.
